Lipoprotein biosynthesis (signal peptide cleavage) in Microvirga makkahensis

Class: Protein modification. Proteins placed by automatic annotation (unreviewed entries).

Other members. Genes: lspA (GR328_23725, A0A7X3SRT0)
